A KEGG organism pathway
Organism: Pseudorhizobium banfieldiae (Prokaryotes > Bacteria > Alphaproteobacteria > Pseudorhizobium)
The steps and any description are KEGG's general ones. This genome's genes are matched to them by orthology.

## Reaction sequence 1
Step 1: D-Fructose 6-phosphate => D-Glucosamine 6-phosphate. L-Glutamine + D-Fructose 6-phosphate <=> L-Glutamate + D-Glucosamine 6-phosphate (R00768, EC 2.6.1.16). Catalysed by glutamine---fructose-6-phosphate transaminase (isomerizing): glmS (NT26_1819), NT26_4003.
Step 2: D-Glucosamine 6-phosphate <=> alpha-D-Glucosamine 1-phosphate. alpha-D-Glucosamine 1-phosphate <=> D-Glucosamine 6-phosphate (R02060, EC 5.4.2.10). Catalysed by phosphoglucosamine mutase: glmM (NT26_2651).
Step 3: alpha-D-Glucosamine 1-phosphate => N-Acetyl-alpha-D-glucosamine 1-phosphate. Acetyl-CoA + alpha-D-Glucosamine 1-phosphate <=> CoA + N-Acetyl-alpha-D-glucosamine 1-phosphate (R05332, EC 2.3.1.157). Catalysed by bifunctional UDP-N-acetylglucosamine pyrophosphorylase / glucosamine-1-phosphate N-acetyltransferase: glmU (NT26_1820).
Step 4: N-Acetyl-alpha-D-glucosamine 1-phosphate => UDP-N-acetyl-alpha-D-glucosamine. UTP + N-Acetyl-alpha-D-glucosamine 1-phosphate <=> Diphosphate + UDP-N-acetyl-alpha-D-glucosamine (R00416, EC 2.7.7.23). Catalysed by bifunctional UDP-N-acetylglucosamine pyrophosphorylase / glucosamine-1-phosphate N-acetyltransferase: glmU.
Step 5: UDP-N-acetyl-alpha-D-glucosamine => UDP-N-acetyl-3-(1-carboxyvinyl)-D-glucosamine. Phosphoenolpyruvate + UDP-N-acetyl-alpha-D-glucosamine <=> UDP-N-acetyl-3-(1-carboxyvinyl)-D-glucosamine + Orthophosphate (R00660, EC 2.5.1.7). Catalysed by UDP-N-acetylglucosamine 1-carboxyvinyltransferase: murA (NT26_0184).
Step 6: UDP-N-acetyl-3-(1-carboxyvinyl)-D-glucosamine => UDP-N-acetylmuramate. UDP-N-acetylmuramate + NAD+ <=> UDP-N-acetyl-3-(1-carboxyvinyl)-D-glucosamine + NADH + H+ (R03191, EC 1.3.1.98). Catalysed by UDP-N-acetylmuramate dehydrogenase: murB (NT26_2145). Alternatively: UDP-N-acetylmuramate + NADP+ <=> UDP-N-acetyl-3-(1-carboxyvinyl)-D-glucosamine + NADPH + H+ (R03192, EC 1.3.1.98). Catalysed by UDP-N-acetylmuramate dehydrogenase: murB.

## Reaction sequence 2
Step 1: alpha-D-Glucose => alpha-D-Glucose 6-phosphate. ATP + alpha-D-Glucose <=> ADP + alpha-D-Glucose 6-phosphate (R01786, EC 2.7.1.2). Catalysed by glucokinase: glk (NT26_4084).
Step 2: alpha-D-Glucose 6-phosphate <=> D-Glucose 1-phosphate. D-Glucose 1-phosphate <=> alpha-D-Glucose 6-phosphate (R00959, EC 5.4.2.2). Catalysed by phosphoglucomutase: pgm (NT26_2754).
Step 3: D-Glucose 1-phosphate <=> UDP-glucose. UTP + D-Glucose 1-phosphate <=> Diphosphate + UDP-glucose (R00289, EC 2.7.7.9). Catalysed by UTP--glucose-1-phosphate uridylyltransferase: galU (NT26_2733).

## Reaction sequence 3 (genes listed for only part of it)
Step 1: 1,6-Anhydro-N-acetyl-beta-muramate => N-Acetylmuramic acid 6-phosphate. ATP + 1,6-Anhydro-N-acetyl-beta-muramate + H2O <=> ADP + N-Acetylmuramic acid 6-phosphate (R12755, EC 2.7.1.170). Catalysed by anhydro-N-acetylmuramic acid kinase: anmK (NT26_1858).
Step 2: N-Acetylmuramic acid 6-phosphate => N-Acetylmuramate. Reaction R11785. No gene is listed for this step.
Step 3: N-Acetylmuramate => N-Acetylmuramic acid alpha-1-phosphate. N-Acetylmuramate + ATP <=> N-Acetylmuramic acid alpha-1-phosphate + ADP (R11024, EC 2.7.1.221). Catalysed by N-acetylmuramate 1-kinase: NT26_3857.
Step 4: N-Acetylmuramic acid alpha-1-phosphate => UDP-N-acetylmuramate. N-Acetylmuramic acid alpha-1-phosphate + UTP <=> UDP-N-acetylmuramate + Diphosphate (R11025, EC 2.7.7.99). Catalysed by N-acetyl-alpha-D-muramate 1-phosphate uridylyltransferase: NT26_3856.

## Reaction sequence 4 (genes listed for only part of it)
Step 1: UDP-glucose => UDP-glucuronate. UDP-glucose + H2O + 2 NAD+ <=> UDP-glucuronate + 2 NADH + 2 H+ (R00286, EC 1.1.1.22). Catalysed by UDPglucose 6-dehydrogenase: rkpK (NT26_0732).
Step 2: UDP-glucuronate => UDP-D-xylose. UDP-glucuronate <=> UDP-D-xylose + CO2 (R01384, EC 4.1.1.35). Catalysed by UDP-glucuronate decarboxylase: NT26_0733.
Step 3: UDP-D-xylose <=> UDP-L-arabinose. Reaction R01473. No gene is listed for this step.

## Reaction sequence 5 (genes listed for only part of it)
Step 1: D-Mannose => D-Mannose 6-phosphate. Reaction R01326. No gene is listed for this step.
Step 2: D-Mannose 6-phosphate <=> D-Mannose 1-phosphate (R01818, EC 5.4.2.8). Catalysed by phosphomannomutase: noeK (NT26_0298).
Step 3: D-Mannose 1-phosphate <=> GDP-mannose. GTP + D-Mannose 1-phosphate <=> Diphosphate + GDP-mannose (R00885, EC 2.7.7.13). Catalysed by mannose-1-phosphate guanylyltransferase: noeJ (NT26_2748).

## Further reactions
* UDP-glucose <=> UDP-alpha-D-galactose (R00291, EC 5.1.3.2). Catalysed by UDP-glucose 4-epimerase: exoB (NT26_0145), NT26_2663, exoB (NT26_2998).
* D-Glucosamine 6-phosphate => D-Fructose 6-phosphate. D-Glucosamine 6-phosphate + H2O <=> D-Fructose 6-phosphate + Ammonia (R00765, EC 3.5.99.6). Catalysed by glucosamine-6-phosphate deaminase: NT26_3050.
* N-Acetyl-D-glucosamine 6-phosphate => D-Glucosamine 6-phosphate. N-Acetyl-D-glucosamine 6-phosphate + H2O <=> D-Glucosamine 6-phosphate + Acetate (R02059, EC 3.5.1.25). Catalysed by N-acetylglucosamine-6-phosphate deacetylase: nagA (NT26_4002).
* N-Acetyl-D-glucosamine => N-Acetyl-alpha-D-glucosamine 1-phosphate. N-Acetyl-D-glucosamine + ATP <=> N-Acetyl-alpha-D-glucosamine 1-phosphate + ADP (R08968, EC 2.7.1.162, 2.7.1.-). Catalysed by N-acetylmuramate 1-kinase: NT26_3857.
* D-Glucosamine => D-Glucosamine 6-phosphate. ATP + D-Glucosamine <=> ADP + D-Glucosamine 6-phosphate (R01961, EC 2.7.1.8). Catalysed by glucosamine kinase: NT26_4005.
* Chitobiose => N-Acetyl-D-glucosamine. Chitobiose + H2O <=> 2 N-Acetyl-D-glucosamine (R00022, EC 3.2.1.52). Catalysed by beta-N-acetylhexosaminidase: NT26_1572.
* N-Acetylmuramic acid 6-phosphate <=> N-Acetyl-D-glucosamine 6-phosphate. (R)-Lactate + N-Acetyl-D-glucosamine 6-phosphate <=> N-Acetylmuramic acid 6-phosphate + H2O (R08555, EC 4.2.1.126). Catalysed by N-acetylmuramic acid 6-phosphate etherase: murQ (NT26_4006).
* alpha-D-Glucose 6-phosphate <=> beta-D-Fructose 6-phosphate (R02740, EC 5.3.1.9). Catalysed by glucose-6-phosphate isomerase: pgi (NT26_0063).
* alpha-D-Glucose 6-phosphate <=> D-Fructose 6-phosphate (R13199, EC 5.3.1.9). Catalysed by glucose-6-phosphate isomerase: pgi.
* D-Glucose 1-phosphate <=> ADP-glucose. ATP + D-Glucose 1-phosphate <=> Diphosphate + ADP-glucose (R00948, EC 2.7.7.27). Catalysed by glucose-1-phosphate adenylyltransferase: glgC (NT26_2752).
* D-Glucose 1-phosphate => dTDP-glucose. dTTP + D-Glucose 1-phosphate <=> Diphosphate + dTDP-glucose (R02328, EC 2.7.7.24). Catalysed by glucose-1-phosphate thymidylyltransferase: rmlA (NT26_3324).
* UDP-glucose => UDP-6-sulfoquinovose. UDP-glucose + Sulfite <=> UDP-6-sulfoquinovose + H2O (R05775, EC 3.13.1.1). Catalysed by UDP-sulfoquinovose synthase: SQD (NT26_2661).
* 1,4-beta-D-Xylan => D-Xylose. D-Xylose + 1,4-beta-D-Xylan <=> 1,4-beta-D-Xylan + H2O (R01433, EC 3.2.1.37). Catalysed by xylan 1,4-beta-xylosidase: xynB (NT26_1954).
* D-Mannose => D-Mannose 6-phosphate. Protein N(pi)-phospho-L-histidine + D-Mannose <=> Protein histidine + D-Mannose 6-phosphate (R02630, EC 2.7.1.191). Catalysed by mannose PTS system EIIA component: NT26_3861.
* D-Fructose => D-Fructose 6-phosphate. ATP + D-Fructose <=> ADP + D-Fructose 6-phosphate (R00760, EC 2.7.1.4). Catalysed by fructokinase: frk (NT26_0062).

The pathway described above: Amino sugar and nucleotide sugar metabolism - Pseudorhizobium banfieldiae
KEGG pathway rht00520
Class: Metabolism > Glycan biosynthesis and metabolism

## Modules complete in this genome
* UDP-Glc biosynthesis, Glc => UDP-Glc (M00549)
* UDP-GlcNAc biosynthesis, prokaryotes, Fru-6P => UDP-GlcNAc (M00909)
* UDP-MurNAc biosynthesis, Fru-6P => UDP-MurNAc (M00995)
